Cobalamine/B12 biosynthesis in Thermodesulfatator indicus DSM 15286

Genome GCF_000217795.1 (Thermodesulfobacteriota); 19 of 24 orthologous groups present.

- CysG, Uroporphyrinogen-III C-methyltransferase (COG0007; EC 2.1.1.107): THEIN_RS04420 (WP_013907493.1, 502 aa)
  uroporphyrinogen III + 2 S-adenosyl-L-methionine = precorrin-2 + 2 S-adenosyl-L-homocysteine + H(+)
- CobF, Precorrin-2 methylase (COG2243; EC 2.1.1.130): THEIN_RS09710 (WP_013908498.1, 234 aa)
  precorrin-2 + S-adenosyl-L-methionine = precorrin-3A + S-adenosyl-L-homocysteine + H(+)
- CobJ, Precorrin-3B methylase (COG1010; EC 2.1.1.131): THEIN_RS09675 (WP_013908491.1, 571 aa)
  precorrin-3B + S-adenosyl-L-methionine = precorrin-4 + S-adenosyl-L-homocysteine + 3 H(+)
- CobM, Precorrin-4 methylase (COG2875; EC 2.1.1.133;EC 2.1.1.271): THEIN_RS09680 (WP_013908492.1, 252 aa)
  precorrin-4 + S-adenosyl-L-methionine = precorrin-5 + S-adenosyl-L-homocysteine; Co-precorrin-4 + S-adenosyl-L-methionine = Co-precorrin-5A + S-adenosyl-L-homocysteine + H(+)
- CobL, Precorrin-6B methylase 1 (COG2241; EC 2.1.1.132): THEIN_RS09685 (WP_013908493.1, 414 aa)
  precorrin-6B + 2 S-adenosyl-L-methionine = precorrin-8X + 2 S-adenosyl-L-homocysteine + CO2 + 3 H(+)
- CobL, Precorrin-6B methylase 2 (COG2242; EC 2.1.1.132): THEIN_RS09685 (WP_013908493.1, 414 aa)
  precorrin-6B + 2 S-adenosyl-L-methionine = precorrin-8X + 2 S-adenosyl-L-homocysteine + CO2 + 3 H(+)
- CobH, Precorrin-8X methylmutase CbiC/CobH (COG2082; EC 5.4.99.61): THEIN_RS09720 (WP_013908500.1, 209 aa)
  precorrin-8X + 3 H(+) = hydrogenobyrinate
- CobB, Cobyrinic acid a,c-diamide synthase (COG1797; EC 6.3.5.9;EC6.3.5.11): THEIN_RS07915 (WP_013908157.1, 486 aa), THEIN_RS09670 (WP_013908490.1, 434 aa)
  hydrogenobyrinate + 2 L-glutamine + 2 ATP + 2 H2O = hydrogenobyrinate a,c-diamide + 2 L-glutamate + 2 ADP + 2 phosphate + 2 H(+); cob(II)yrinate + 2 L-glutamine + 2 ATP + 2 H2O = cob(II)yrinate a,c diamide + 2 L-glutamate + 2 ADP + 2 phosphate + 2 H(+)
- CobN, Cobalamin biosynthesis protein CobN, Mg-chelatase (COG1429; EC 6.6.1.2): THEIN_RS02900 (WP_013907202.1, 1242 aa)
  hydrogenobyrinate a,c-diamide + Co(2+) + ATP + H2O = cob(II)yrinate a,c diamide + ADP + phosphate + 5 H(+)
- BtuR, ATP:corrinoid adenosyltransferase (COG2109; EC 2.5.1.17): THEIN_RS04240 (WP_013907458.1, 177 aa)
  (1) 2 cob(II)alamin + reduced [electron-transfer flavoprotein] + 2 ATP = 2 adenosylcob(III)alamin + 2 triphosphate + oxidized [electron-transfer flavoprotein] + 3 H(+). (2) 2 cob(II)yrinate a,c diamide + reduced [electron-transfer flavoprotein] + 2 ATP = 2 adenosylcob(III)yrinate a,c-diamide + 2 triphosphate + oxidized [electron-transfer flavoprotein] + 3 H(+)
- CobQ, Cobyric acid synthase (COG1492; EC 6.3.5.10): THEIN_RS04145 (WP_013907445.1, 478 aa)
  adenosylcob(III)yrinate a,c-diamide + 4 L-glutamine + 4 ATP + 4 H2O = adenosylcob(III)yrate + 4 L-glutamate + 4 ADP + 4 phosphate + 4 H(+)
- CbiB, Cobalamin biosynthesis protein CobD/CbiB (COG1270; EC 6.3.1.10): THEIN_RS09365 (WP_013908434.1, 326 aa)
  (1) (R)-1-aminopropan-2-yl phosphate + adenosylcob(III)yrate + ATP = adenosylcob(III)inamide phosphate + ADP + phosphate + H(+). (2) (R)-1-aminopropan-2-ol + adenosylcob(III)yrate + ATP = adenosylcob(III)inamide + ADP + phosphate + H(+)
- CobU, Adenosyl cobinamide kinase/adenosyl cobinamide phosphate guanylyltransferase (COG2087; EC 2.7.7.62;EC 2.7.1.156): THEIN_RS07300 (WP_013908040.1, 166 aa)
  adenosylcob(III)inamide phosphate + GTP + H(+) = adenosylcob(III)inamide-GDP + diphosphate; (1) adenosylcob(III)inamide + GTP = adenosylcob(III)inamide phosphate + GDP + H(+). (2) adenosylcob(III)inamide + ATP = adenosylcob(III)inamide phosphate + ADP + H(+)
- CobS, Cobalamin synthase CobS (adenosylcobinamide-GDP ribazoletransferase) (COG0368; EC 2.7.8.26): THEIN_RS09375 (WP_013908436.1, 243 aa)
  (1) alpha-ribazole + adenosylcob(III)inamide-GDP = adenosylcob(III)alamin + GMP + H(+). (2) alpha-ribazole 5'-phosphate + adenosylcob(III)inamide-GDP = adenosylcob(III)alamin 5'-phosphate + GMP + H(+)
- CbiK, Cobalamin biosynthesis protein CbiK, Co2+ chelatase (COG4822; EC 4.99.1.3): THEIN_RS09705 (WP_013908497.1, 307 aa)
  (1) Co-sirohydrochlorin + 2 H(+) = sirohydrochlorin + Co(2+). (2) Co-precorrin-2 + 3 H(+) = precorrin-2 + Co(2+)
- CbiG, Cobalt-precorrin 5A hydrolase (COG2073; EC 3.7.1.12): THEIN_RS09675 (WP_013908491.1, 571 aa)
  Co-precorrin-5A + H2O = Co-precorrin-5B + acetaldehyde + H(+)
- CbiD, Cobalt-precorrin-5B methyltransferase (COG1903; EC 2.1.1.195): THEIN_RS09715 (WP_013908499.1, 366 aa)
  Co-precorrin-5B + S-adenosyl-L-methionine = Co-precorrin-6A + S-adenosyl-L-homocysteine
- CobT, NaMN:DMB phosphoribosyltransferase (COG2038; EC 2.4.2.21): THEIN_RS09370 (WP_013908435.1, 347 aa)
  5,6-dimethylbenzimidazole + nicotinate beta-D-ribonucleotide = alpha-ribazole 5'-phosphate + nicotinate + H(+)
- CbiZ, Adenosylcobinamide hydrolase (COG1865; EC 3.5.1.90): THEIN_RS10245 (WP_013908598.1, 394 aa)
  adenosylcob(III)inamide + H2O = (R)-1-aminopropan-2-ol + adenosylcob(III)yrate
Not found in this genome: CobK (COG2099), CobT2 (COG4547), PduO (COG2096), CobY (COG2266), SirB (COG2138)
